Pathway: Riboflavin metabolism - Methylocystis rosea
KEGG pathway mros00740
Organism: Methylocystis rosea (Prokaryotes > Bacteria > Alphaproteobacteria > Methylocystis)
Derived from the reference map by orthology, which does not show that the pathway is active here.
Class: Metabolism > Metabolism of cofactors and vitamins

Riboflavin biosynthesis, plants and bacteria, GTP => riboflavin/FMN/FAD (module M00125, partly present)
Step 1: GTP => 2,5-Diamino-6-(5-phospho-D-ribosylamino)pyrimidin-4(3H)-one. GTP + 4 H2O <=> Formate + 2,5-Diamino-6-(5-phospho-D-ribosylamino)pyrimidin-4(3H)-one + 2 Orthophosphate (R00425, EC 3.5.4.25). Catalysed by 3,4-dihydroxy 2-butanone 4-phosphate synthase / GTP cyclohydrolase II: ribB (EHO51_02610).
Step 2: 2,5-Diamino-6-(5-phospho-D-ribosylamino)pyrimidin-4(3H)-one => 5-Amino-6-(5'-phosphoribosylamino)uracil. 2,5-Diamino-6-(5-phospho-D-ribosylamino)pyrimidin-4(3H)-one + H2O <=> 5-Amino-6-(5'-phosphoribosylamino)uracil + Ammonia (R03459, EC 3.5.4.26). Catalysed by diaminohydroxyphosphoribosylaminopyrimidine deaminase / 5-amino-6-(5-phosphoribosylamino)uracil reductase: ribD (EHO51_08095).
Step 3: 5-Amino-6-(5'-phosphoribosylamino)uracil => 5-Amino-6-(5'-phospho-D-ribitylamino)uracil. 5-Amino-6-(5'-phospho-D-ribitylamino)uracil + NADP+ <=> 5-Amino-6-(5'-phosphoribosylamino)uracil + NADPH + H+ (R03458, EC 1.1.1.193). Catalysed by diaminohydroxyphosphoribosylaminopyrimidine deaminase / 5-amino-6-(5-phosphoribosylamino)uracil reductase: ribD.
Step 4: 5-Amino-6-(5'-phospho-D-ribitylamino)uracil => 5-Amino-6-(1-D-ribitylamino)uracil. Reaction R07280. No gene is listed for this step.
Step 5: New starting compound: D-Ribulose 5-phosphate => L-3,4-Dihydroxybutan-2-one 4-phosphate. D-Ribulose 5-phosphate <=> L-3,4-Dihydroxybutan-2-one 4-phosphate + Formate (R07281, EC 4.1.99.12). Catalysed by 3,4-dihydroxy 2-butanone 4-phosphate synthase / GTP cyclohydrolase II: ribB.
Step 6: 5-Amino-6-(1-D-ribitylamino)uracil + L-3,4-Dihydroxybutan-2-one 4-phosphate => 6,7-Dimethyl-8-(D-ribityl)lumazine. 5-Amino-6-(1-D-ribitylamino)uracil + L-3,4-Dihydroxybutan-2-one 4-phosphate <=> 6,7-Dimethyl-8-(D-ribityl)lumazine + 2 H2O + Orthophosphate (R04457, EC 2.5.1.78). Catalysed by 6,7-dimethyl-8-ribityllumazine synthase: ribH (EHO51_08085).
Step 7: 6,7-Dimethyl-8-(D-ribityl)lumazine => Riboflavin. 2 6,7-Dimethyl-8-(D-ribityl)lumazine <=> Riboflavin + 5-Amino-6-(1-D-ribitylamino)uracil (R00066, EC 2.5.1.9). Catalysed by riboflavin synthase: EHO51_08090.
Step 8: Riboflavin => FMN. ATP + Riboflavin <=> ADP + FMN (R00549, EC 2.7.1.26). Catalysed by riboflavin kinase / FMN adenylyltransferase: EHO51_14685.
Step 9: FMN => FAD. ATP + FMN <=> Diphosphate + FAD (R00161, EC 2.7.7.2). Catalysed by riboflavin kinase / FMN adenylyltransferase: EHO51_14685.

Further reactions
* Reduced FMN => Dimethylbenzimidazole. Reduced FMN + Oxygen <=> Dimethylbenzimidazole + D-Erythrose 4-phosphate + H2O (R09083, EC 1.13.11.79). Catalysed by 5,6-dimethylbenzimidazole synthase: bluB (EHO51_02065).
